(R)-pantothenate biosynthesis in Cafeteria roenbergensis

Class: Cofactor biosynthesis. Proteins placed by automatic annotation (unreviewed entries).

Sub-pathway: (R)-pantoate from 3-methyl-2-oxobutanoate
Step 1 of 2: 3-methyl-2-oxobutanoate hydroxymethyltransferase (EC 2.1.2.11). Genes: FNF29_00780 (A0A5A8CVG4)
  (6R)-5,10-methylene-5,6,7,8-tetrahydrofolate + 3-methyl-2-oxobutanoate + H2O = 2-dehydropantoate + (6S)-5,6,7,8-tetrahydrofolate [RHEA:11824]

Sub-pathway: (R)-pantothenate from (R)-pantoate and beta-alanine
Step 1 of 1: pantoate--beta-alanine ligase (AMP-forming) (EC 6.3.2.1). Genes: FNF29_05217 (A0A5A8CCX0)
  (R)-pantoate + beta-alanine + ATP = (R)-pantothenate + AMP + diphosphate + H(+) [RHEA:10912]
